MapMan bin: Solute transport > carrier-mediated transport > MOP superfamily > MATE family > metal-citrate complex transporter (FRD)
Species: Tarenaya hassleriana
Database: MapMan bin assignment (PLAZA 5.0)
Identifier: 24.2.4.1.3
Parent bin: Solute transport > carrier-mediated transport > MOP superfamily > MATE family

Genes assigned to this bin (6):
- THA.LOC104810146
- THA.LOC104824738
- THA.LOC104810248
- THA.LOC104816898
- THA.LOC104826676
- THA.LOC104806045
